AGORA2 Bacteroides dorei CL02T00C15: Nicotine degradation
Organism: Bacteroides dorei CL02T00C15
3 reactions and 3 genes.

1. 2,6-dihydroxypseudooxynicotine hydrolase (DHPONHL)
   2,6-Dihydroxypseudooxynicotine + H2O <-> 2,6-Dihydroxypyridine + 4-Methylaminobutyrate + H+  (cytosol)
   Genes: HMPREF1063_RS05285

2. 2,3-Dimethylmalate pyruvate-lyase (DMMPL)
   2,3-Dimethylmalate <-> Propionate + Pyruvate  (cytosol)
   Genes: menB [WP_007837547.1]

3. Methylitaconate delta2-delta3-isomerase (MACNTDI)
   Methylitaconate <-> 2,3-Dimethylmaleate  (cytosol)
   Genes: GKD17_RS18295 [WP_007830878.1]

Genes: HMPREF1063_RS05285, menB, GKD17_RS18295